Pathway: Taurine and hypotaurine metabolism - Tolypothrix tenuis
KEGG pathway ttq00430
Organism: Tolypothrix tenuis (Prokaryotes > Bacteria > Cyanobacteriota > Tolypothrix)
The steps and any description are KEGG's general ones. This genome's genes are matched to them by orthology.
Class: Metabolism > Metabolism of other amino acids

Reactions:
- Acetyl phosphate <=> Acetate. ATP + Acetate <=> ADP + Acetyl phosphate (R00315, EC 2.7.2.1). Catalysed by acetate kinase: NIES37_41080.
- Taurine => 5-L-Glutamyl-taurine. (5-L-Glutamyl)-peptide + Taurine <=> Peptide + 5-L-Glutamyl-taurine (R01687, EC 2.3.2.2). Catalysed by gamma-glutamyltranspeptidase / glutathione hydrolase: NIES37_06010, NIES37_30160.
- L-Alanine <=> Pyruvate. L-Alanine + NAD+ + H2O <=> Pyruvate + Ammonia + NADH + H+ (R00396, EC 1.4.1.1). Catalysed by alanine dehydrogenase: NIES37_30850.
